# Carbohydrate metabolism > starch metabolism > granule initiation > initiation factor (MFP1)

Organism: Vaccinium macrocarpon
Source: MapMan bin assignment (PLAZA 5.0)

Genes assigned to this bin (2):
- vmacro18915
- vmacro16950

Identifier: 3.2.1.4
Parent bin: Carbohydrate metabolism > starch metabolism > granule initiation
